Organism: Hyaloperonospora arabidopsidis Emoy2. Proteins placed by automatic annotation (unreviewed entries).

Member: alkylglycerone-phosphate synthase (EC 2.5.1.26). Genes: HpaG805320 (M4BG99)
  a long chain fatty alcohol + a 1-acylglycerone 3-phosphate = a 1-O-alkylglycerone 3-phosphate + a long-chain fatty acid + H(+) [RHEA:36171]

Pathway: ether lipid biosynthesis (glycerolipid metabolism) in Hyaloperonospora arabidopsidis Emoy2.
